Phenylpropanoid biosynthesis

Organism: Medicago truncatula
Source: Plant Reactome R-MTR-1119316; GO: phenylpropanoid biosynthetic process (GO:0009699)

Inferred computationally, by protein orthology, from the curated rice pathway; names of forms and residue numbers follow that pathway's proteins.

Parent pathway: Secondary metabolism

Steps, following the curated links (steps without a link are placed after those that make their inputs):

1. 4-coumaroyl-CoA+shikimate+coumaroyl-CoA->4-coumaroylshikimate+coenzyme A
Reaction: 4-coumaroyl-CoA + SKM + coumaroyl-CoA => 4-coumaroylshikimate + CoA-SH
Location: cytosol
Enzyme or catalyst: Homologues of hydroxycinnamoyl-CoA:shikimate/quinate hydroxycinnamoyltransferase (LOC_OS02G39850.1), acyltransferase activity, transferring groups other than amino-acyl groups (EC 2.3.1)
Where:
  SKM = shikimic acid
  4-coumaroylshikimate = 4-coumaroylshikimic acid
  CoA-SH = coenzyme A(4-)
  Homologues of hydroxycinnamoyl-CoA:shikimate/quinate hydroxycinnamoyltransferase (LOC_OS02G39850.1) = any of LOC25491195, gene10616, LOC11438044, LOC25487997
Followed by: step 2

2. 4-coumaroylshikimate+NADPH+O2->caffeoylshikimate+NADP++H2O
Reaction: 4-coumaroylshikimate + NADPH + H+ + O2 => caffeoylshikimate + NADP+ + H2O
Location: cytosol
Enzyme or catalyst: LOC120576930, monooxygenase activity
Followed by: step 3

3. caffeoylshikimate+coenzyme A->caffeoyl-CoA+shikimate
Reaction: caffeoylshikimate + CoA-SH => caffeoyl-CoA + SKM
Location: cytosol
Enzyme or catalyst: Homologues of hydroxycinnamoyl-CoA:shikimate/quinate hydroxycinnamoyltransferase (LOC_OS02G39850.1), acyltransferase activity, transferring groups other than amino-acyl groups (EC 2.3.1)

4. 4-coumaroyl-CoA+quinate+coumaroyl-CoA->4-coumaroylquinate+coenzyme A
Reaction: 4-coumaroyl-CoA + quinate + coumaroyl-CoA => 4-coumaroylquinate + CoA-SH
Location: cytosol
Enzyme or catalyst: Homologues of hydroxycinnamoyl-CoA:shikimate/quinate hydroxycinnamoyltransferase (LOC_OS02G39850.1), acyltransferase activity, transferring groups other than amino-acyl groups (EC 2.3.1)
Where:
  quinate = (-)-quinic acid
Followed by: step 5

5. 4-coumaroylquinate+NADPH+O2->caffeoylquinate+NADP++H2O
Reaction: 4-coumaroylquinate + NADPH + H+ + O2 => caffeoylquinate + NADP+ + H2O
Location: cytosol
Enzyme or catalyst: LOC120576930, monooxygenase activity
Followed by: step 6

6. caffeoylquinate+coenzyme A->caffeoyl-CoA+quinate
Reaction: caffeoylquinate + CoA-SH => caffeoyl-CoA + quinate
Location: cytosol
Enzyme or catalyst: Homologues of hydroxycinnamoyl-CoA:shikimate/quinate hydroxycinnamoyltransferase (LOC_OS02G39850.1), acyltransferase activity, transferring groups other than amino-acyl groups (EC 2.3.1)

7. 4-coumaroyl-CoA+coumaroyl-CoA+NADPH->coumaraldehyde+NADP++coenzyme A
Reaction: 4-coumaroyl-CoA + coumaroyl-CoA + NADPH + H+ => coumaraldehyde + NADP+ + CoA-SH
Location: cytosol
Enzyme or catalyst: Homologues of cinnamoyl-CoA reductase (LOC_OS08G34280.1), cinnamoyl-CoA reductase (NADP+) activity (EC 1.2.1.44)
Where:
  Homologues of cinnamoyl-CoA reductase (LOC_OS08G34280.1) = any of LOC11424763, LOC25487973
Followed by: step 8

8. coumaraldehyde+NADPH->coumaryl-alcohol+NADP+
Reaction: coumaraldehyde + NADPH + H+ => coumaryl-alcohol + NADP+
Location: cytosol

9. feruloyl-CoA+NADPH->coniferyl aldehyde+NADP++coenzyme A
Reaction: feruloyl-CoA + NADPH => coniferyl aldehyde + NADP+ + CoA-SH
Location: cytosol
Enzyme or catalyst: Homologues of cinnamoyl-CoA reductase (LOC_OS08G34280.1), cinnamoyl-CoA reductase (NADP+) activity (EC 1.2.1.44)
Where:
  feruloyl-CoA = trans-feruloyl-CoA
Followed by: step 10, step 11

10. coniferyl aldehyde+NADPH+O2->5-hydroxy-coniferaldehyde+NADP++H2O
Reaction: NADPH + O2 + H+ + coniferyl aldehyde => 5-hydroxy-coniferaldehyde + NADP+ + H2O
Location: cytosol
Enzyme or catalyst: Homologues of cytochrome P450 (LOC_OS10G36848.1), monooxygenase activity
Where:
  Homologues of cytochrome P450 (LOC_OS10G36848.1) = any of LOC11414355, LOC11440199, LOC11411326

11. coniferyl aldehyde+NADPH->coniferyl alcohol+NADP+
Reaction: coniferyl aldehyde + NADPH + H+ => coniferyl alcohol + NADP+
Location: cytosol
Enzyme or catalyst: LOC25485411, cinnamyl-alcohol dehydrogenase activity (EC 1.1.1.195)
Where:
  coniferyl alcohol = coniferol

12. sinapaldehyde+NADPH->sinapyl-alcohol+NADP+
Reaction: sinapaldehyde + NADPH + H+ => sinapyl-alcohol + NADP+
Location: cytosol
Enzyme or catalyst: LOC25485411, cinnamyl-alcohol dehydrogenase activity (EC 1.1.1.195)
Where:
  sinapaldehyde = (E)-sinapaldehyde

Members (11): LOC11411326, LOC11414355, LOC11424763, LOC11438044, LOC11440199, LOC120576930, LOC25485411, LOC25487973, LOC25487997, LOC25491195, gene10616